Organism: Algoriphagus zhangzhouensis. Proteins placed by automatic annotation (unreviewed entries).

Sub-pathway: NH(3) and pyruvate from L-alanine
Step 1 of 1: alanine dehydrogenase (EC 1.4.1.1). Genes: SAMN04488108_0913 (A0A1M7Z6X6)
  L-alanine + NAD(+) + H2O = pyruvate + NH4(+) + NADH + H(+) [RHEA:18405]

Pathway: L-alanine degradation via dehydrogenase pathway (amino-acid degradation) in Algoriphagus zhangzhouensis.
